L-tryptophan degradation via kynurenine pathway in [Bacillus] enclensis

Class: Amino-acid degradation. Proteins placed by automatic annotation (unreviewed entries).

Sub-pathway: L-kynurenine from L-tryptophan
Step 1 of 2: tryptophan 2,3-dioxygenase (EC 1.13.11.11). Genes: kynA (GA0061094_1892, A0A1C4B4W6)
  L-tryptophan + O2 = N-formyl-L-kynurenine [RHEA:24536]
Step 2 of 2: arylformamidase (EC 3.5.1.9). Genes: kynB (GA0061094_2980, A0A0V8HG40)
  N-formyl-L-kynurenine + H2O = L-kynurenine + formate + H(+) [RHEA:13009]
